Alanine, aspartate and glutamate metabolism - Sphingorhabdus lutea
KEGG pathway sphl00250
Organism: Sphingorhabdus lutea (Prokaryotes > Bacteria > Alphaproteobacteria > Sphingorhabdus)
Derived from the reference map by orthology, which does not show that the pathway is active here.
Class: Metabolism > Amino acid metabolism

Reactions
* Succinate semialdehyde => Succinate. Succinate semialdehyde + NAD+ + H2O <=> Succinate + NADH + H+ (R00713, EC 1.2.1.16). Catalysed by succinate-semialdehyde dehydrogenase / glutarate-semialdehyde dehydrogenase: LPB140_02620, LPB140_03490.
* Succinate semialdehyde => Succinate. Succinate semialdehyde + NADP+ + H2O <=> Succinate + NADPH + H+ (R00714, EC 1.2.1.16, 1.2.1.79). Catalysed by succinate-semialdehyde dehydrogenase / glutarate-semialdehyde dehydrogenase: LPB140_02620, LPB140_03490.
* L-Glutamate <=> Ammonia + 2-Oxoglutarate. L-Glutamate + NAD+ + H2O <=> 2-Oxoglutarate + Ammonia + NADH + H+ (R00243, EC 1.4.1.2). Catalysed by glutamate dehydrogenase: LPB140_11340.
* L-Glutamate <=> Ammonia + 2-Oxoglutarate. L-Glutamate + NADP+ + H2O <=> 2-Oxoglutarate + Ammonia + NADPH + H+ (R00248, EC 1.4.1.13). Catalysed by glutamate synthase (NADPH) large chain: LPB140_09980; glutamate synthase (NADPH) small chain: LPB140_09975.
* L-Glutamine + 2-Oxoglutarate => L-Glutamate. 2 L-Glutamate + NADP+ <=> L-Glutamine + 2-Oxoglutarate + NADPH + H+ (R00114, EC 1.4.1.13). Catalysed by glutamate synthase (NADPH) large chain: LPB140_09980; glutamate synthase (NADPH) small chain: LPB140_09975.
* L-Glutamate => L-Glutamine. ATP + L-Glutamate + Ammonia <=> ADP + Orthophosphate + L-Glutamine (R00253, EC 6.3.1.2). Catalysed by glutamine synthetase: LPB140_10900.
* L-Glutamine => Ammonia + L-Glutamate. L-Glutamine + H2O <=> L-Glutamate + Ammonia (R00256, EC 3.5.1.2, 6.3.5.5). Catalysed by carbamoyl-phosphate synthase large subunit: LPB140_08020; carbamoyl-phosphate synthase small subunit: LPB140_08025; phosphoribosylformylglycinamidine synthase subunit PurQ / glutaminase: LPB140_06095.
* L-Glutamine => Carbamoyl phosphate. 2 ATP + L-Glutamine + HCO3- + H2O <=> 2 ADP + Orthophosphate + L-Glutamate + Carbamoyl phosphate (R00575, EC 6.3.5.5). Catalysed by carbamoyl-phosphate synthase large subunit: LPB140_08020; carbamoyl-phosphate synthase small subunit: LPB140_08025.
* L-Glutamine => D-Glucosamine 6-phosphate. L-Glutamine + D-Fructose 6-phosphate <=> L-Glutamate + D-Glucosamine 6-phosphate (R00768, EC 2.6.1.16). Catalysed by glutamine---fructose-6-phosphate transaminase (isomerizing): LPB140_04945.
* L-Glutamine => 5-Phosphoribosylamine. 5-Phosphoribosylamine + Diphosphate + L-Glutamate <=> L-Glutamine + 5-Phospho-alpha-D-ribose 1-diphosphate + H2O (R01072, EC 2.4.2.14). Catalysed by amidophosphoribosyltransferase: LPB140_08425.
* (S)-1-Pyrroline-5-carboxylate <=> L-Glutamate. (S)-1-Pyrroline-5-carboxylate + NAD+ + 2 H2O <=> L-Glutamate + NADH + H+ (R00707, EC 1.2.1.88). Catalysed by RHH-type transcriptional regulator, proline utilization regulon repressor / proline dehydrogenase / delta 1-pyrroline-5-carboxylate dehydrogenase: LPB140_05925.
* (S)-1-Pyrroline-5-carboxylate <=> L-Glutamate. (S)-1-Pyrroline-5-carboxylate + NADP+ + 2 H2O <=> L-Glutamate + NADPH + H+ (R00708, EC 1.2.1.88). Catalysed by RHH-type transcriptional regulator, proline utilization regulon repressor / proline dehydrogenase / delta 1-pyrroline-5-carboxylate dehydrogenase: LPB140_05925.
* Pyruvate => L-Alanine. L-Alanine + NAD+ + H2O <=> Pyruvate + Ammonia + NADH + H+ (R00396, EC 1.4.1.1). Catalysed by alanine dehydrogenase: LPB140_03025.
* L-Aspartate <=> Oxaloacetate. L-Aspartate + 2-Oxoglutarate <=> Oxaloacetate + L-Glutamate (R00355, EC 2.6.1.1). Catalysed by aspartate aminotransferase: LPB140_01520.
* L-Aspartate => Oxaloacetate. L-Aspartate + H2O + Oxygen <=> Oxaloacetate + Ammonia + Hydrogen peroxide (R00357, EC 1.4.3.16). Catalysed by L-aspartate oxidase: LPB140_03930.
* L-Asparagine => L-Aspartate. L-Asparagine + H2O <=> L-Aspartate + Ammonia (R00485, EC 3.5.1.1). Catalysed by L-asparaginase: LPB140_04330; L-asparaginase / beta-aspartyl-peptidase: LPB140_12045.
* L-Aspartate <=> D-Aspartate (R00491, EC 5.1.1.13). Catalysed by aspartate racemase: LPB140_06725.
* L-Aspartate <=> L-Asparagine. ATP + L-Aspartate + L-Glutamine + H2O <=> AMP + Diphosphate + L-Asparagine + L-Glutamate (R00578, EC 6.3.5.4). Catalysed by asparagine synthase (glutamine-hydrolysing): LPB140_06260.
* L-Aspartate => N6-(1,2-Dicarboxyethyl)-AMP. GTP + IMP + L-Aspartate <=> GDP + Orthophosphate + N6-(1,2-Dicarboxyethyl)-AMP (R01135, EC 6.3.4.4). Catalysed by adenylosuccinate synthase: LPB140_11350.
* N6-(1,2-Dicarboxyethyl)-AMP => Fumarate. N6-(1,2-Dicarboxyethyl)-AMP <=> Fumarate + AMP (R01083, EC 4.3.2.2). Catalysed by adenylosuccinate lyase: LPB140_06775.
* L-Aspartate => N-Carbamoyl-L-aspartate. Carbamoyl phosphate + L-Aspartate <=> Orthophosphate + N-Carbamoyl-L-aspartate (R01397, EC 2.1.3.2). Catalysed by aspartate carbamoyltransferase catalytic subunit: LPB140_08385.
* L-Aspartate => N-(L-Arginino)succinate. ATP + L-Citrulline + L-Aspartate <=> AMP + Diphosphate + N-(L-Arginino)succinate (R01954, EC 6.3.4.5). Catalysed by argininosuccinate synthase: LPB140_11515.
* N-(L-Arginino)succinate => Fumarate. N-(L-Arginino)succinate <=> Fumarate + L-Arginine (R01086, EC 4.3.2.1). Catalysed by argininosuccinate lyase: LPB140_04020.

Compounds on the reference map, across all species
Ammonia; Pyruvate; L-Glutamate; 2-Oxoglutarate; Oxaloacetate; L-Alanine; Succinate; L-Aspartate; L-Glutamine; Fumarate; L-Asparagine; Citrate; Carbamoyl phosphate; Succinate semialdehyde; 4-Aminobutanoate; D-Glucosamine 6-phosphate; D-Aspartate; N-Carbamoyl-L-aspartate; 2-Oxoglutaramate; N-Acetyl-L-aspartate; 2-Oxosuccinamate; 5-Phosphoribosylamine; N-(L-Arginino)succinate; N6-(1,2-Dicarboxyethyl)-AMP; (S)-1-Pyrroline-5-carboxylate; N-Acetylaspartylglutamate; beta-Citryl-L-glutamate; N-Acetylaspartylglutamylglutamate

Related pathways
* Glycolysis / Gluconeogenesis; Citrate cycle (TCA cycle); Arginine biosynthesis; Purine metabolism; Pyrimidine metabolism; Glycine, serine and threonine metabolism; Monobactam biosynthesis; Lysine biosynthesis; Arginine and proline metabolism; Histidine metabolism; beta-Alanine metabolism; Cyanoamino acid metabolism; D-Amino acid metabolism; Glutathione metabolism; Amino sugar and nucleotide sugar metabolism; Pyruvate metabolism; Glyoxylate and dicarboxylate metabolism; Butanoate metabolism; C5-Branched dibasic acid metabolism; Nicotinate and nicotinamide metabolism; Pantothenate and CoA biosynthesis; Porphyrin metabolism; Nitrogen metabolism
